Suberin biosynthesis

Organism: Digitaria exilis
Source: Plant Reactome R-DEX-1119418; GO: suberin biosynthetic process (GO:0010345)

Inferred computationally, by protein orthology, from the curated rice pathway; names of forms and residue numbers follow that pathway's proteins.

Part of: Secondary metabolism

Steps, following the curated links (steps without a link are placed after those that make their inputs):

Step 1: Phenylalanine ammonia-lyase
Reaction: L-Phe -> NH3 + trans-cinnamate
Compartment: cytosol
Enzyme or catalyst: phenylalanine ammonia-lyase, phenylalanine ammonia-lyase activity (EC 4.3.1.24)
Where:
  L-Phe = L-phenylalanine zwitterion
  trans-cinnamate = trans-cinnamic acid
  phenylalanine ammonia-lyase = any of Homologues of phenylalanine ammonia-lyase (LOC_OS04G43760.1), Homologues of phenylalanine ammonia-lyase (LOC_OS02G41680.1), Homologues of phenylalanine ammonia-lyase (LOC_OS04G43800.1), Homologues of phenylalanine ammonia-lyase (LOC_OS02G41630.1), Homologues of phenylalanine ammonia-lyase (LOC_OS02G41650.1)
  Homologues of phenylalanine ammonia-lyase (LOC_OS04G43760.1) = any of Dexi7B01G0013560, Dexi7A01G0012790
  Homologues of phenylalanine ammonia-lyase (LOC_OS02G41680.1) = any of Dexi1B01G0019530, Dexi1A01G0020930, Dexi1A01G0020950
  Homologues of phenylalanine ammonia-lyase (LOC_OS04G43800.1) = any of Dexi7A01G0012800, Dexi7B01G0013580
  Homologues of phenylalanine ammonia-lyase (LOC_OS02G41630.1) = any of Dexi1A01G0020880, Dexi1B01G0019510
  Homologues of phenylalanine ammonia-lyase (LOC_OS02G41650.1) = any of Dexi1B01G0019520, Dexi1A01G0020900
Follows, from another pathway: aromatic amino acid transferase (in Phenylalanine biosynthesis I)
Followed by: step 2

Step 2: Trans-cinnamate 4-monooxygenase
Reaction: trans-cinnamate + O2 + NADPH + H+ -> H2O + NADP+ + 4-coumarate
Compartment: cytosol
Enzyme or catalyst: Homologues of cytochrome P450 (LOC_OS05G25640.1), trans-cinnamate 4-monooxygenase activity (EC 1.14.14.91)
Where:
  4-coumarate = trans-4-coumaric acid
  Homologues of cytochrome P450 (LOC_OS05G25640.1) = any of Dexi3A01G0027510, Dexi3B01G0028490

Step 3: ferulate+coenzyme A+ATP->feruloyl-CoA+AMP+diphosphate
Reaction: ATP + CoA-SH + ferulate -> AMP + PPi + feruloyl-CoA
Compartment: cytosol
Enzyme or catalyst: AMP-binding domain containing protein (LOC_OS02G46970.1), CoA-ligase activity
Where:
  CoA-SH = coenzyme A(4-)
  ferulate = trans-ferulic acid
  feruloyl-CoA = trans-feruloyl-CoA
  AMP-binding domain containing protein (LOC_OS02G46970.1) = any of Homologues of 4 coumarate-CoA ligase like 2 (LOC_OS02G46970.1), Homologues of 4 coumarate-CoA ligase like 1 (LOC_OS08G14760.1)
  Homologues of 4 coumarate-CoA ligase like 2 (LOC_OS02G46970.1) = any of Dexi1B01G0023140, Dexi1A01G0024090
  Homologues of 4 coumarate-CoA ligase like 1 (LOC_OS08G14760.1) = any of Dexi6B01G0007920, Dexi6A01G0009190

Step 4: caffeate+coenzyme A+ATP->caffeoyl-CoA+AMP+diphosphate
Reaction: ATP + CoA-SH + caffeate -> AMP + PPi + caffeoyl-CoA
Compartment: cytosol
Enzyme or catalyst: AMP-binding domain containing protein (LOC_OS02G46970.1), CoA-ligase activity
Where:
  caffeate = cis-caffeic acid

Members (17): Dexi1A01G0020880, Dexi1A01G0020900, Dexi1A01G0020930, Dexi1A01G0020950, Dexi1A01G0024090, Dexi1B01G0019510, Dexi1B01G0019520, Dexi1B01G0019530, Dexi1B01G0023140, Dexi3A01G0027510, Dexi3B01G0028490, Dexi6A01G0009190, Dexi6B01G0007920, Dexi7A01G0012790, Dexi7A01G0012800, Dexi7B01G0013560, Dexi7B01G0013580